D-alanine biosynthesis in Kribbella shirazensis

Class: Amino-acid biosynthesis. Proteins placed by automatic annotation (unreviewed entries).

Sub-pathway: D-alanine from L-alanine
Step 1 of 1: alanine racemase (EC 5.1.1.1). Genes: BJY22_000405 (A0A7X5V4X4), BJY22_002286 (A0A7X6A0X9)
  L-alanine = D-alanine [RHEA:20249]
